Organism: Cotesia chilonis. Proteins placed by automatic annotation (unreviewed entries).

Sub-pathway: L-homocysteine from S-adenosyl-L-homocysteine
Step 1 of 1: adenosylhomocysteinase (EC 3.13.2.1). Genes: A0A411G698
  S-adenosyl-L-homocysteine + H2O = L-homocysteine + adenosine [RHEA:21708]

Pathway: L-homocysteine biosynthesis (amino-acid biosynthesis) in Cotesia chilonis.
